Organism: Zostera marina
Source: MapMan bin assignment (PLAZA 5.0)

Factor (1):
Zosma02g06160

Factor (1):
Zosma01g30610

MapMan bin: Protein biosynthesis > ribosome biogenesis > small ribosomal subunit (SSU) > SSU processome > pre-40S ribosomal subunit nuclear assembly > UtpC module
Identifier: 17.1.3.2.1.4
Parent bin: Protein biosynthesis > ribosome biogenesis > small ribosomal subunit (SSU) > SSU processome > pre-40S ribosomal subunit nuclear assembly
Child terms with annotated genes: Protein biosynthesis > ribosome biogenesis > small ribosomal subunit (SSU) > SSU processome > pre-40S ribosomal subunit nuclear assembly > UtpC module > assembly factor (UTP22) (1); Protein biosynthesis > ribosome biogenesis > small ribosomal subunit (SSU) > SSU processome > pre-40S ribosomal subunit nuclear assembly > UtpC module > assembly factor (RRP7) (1)
